3,4-dihydroxybenzoate biosynthesis in Pyrenophora seminiperda CCB06

Class: Aromatic compound metabolism. Proteins placed by automatic annotation (unreviewed entries).

Sub-pathway: 3,4-dihydroxybenzoate from 3-dehydroquinate
Step 1 of 2: 3-dehydroquinate dehydratase (EC 4.2.1.10). Genes: qutE (GMOD_00007389, A0A3M7MD25)
  3-dehydroquinate = 3-dehydroshikimate + H2O [RHEA:21096]
